One subsystem of EMBL GEMs Ralstonia mannitolilytica SN82F48, a genome-scale metabolic model of Ralstonia mannitolilytica SN82F48: 90 reactions and 4 genes.
The model file names no subsystems; reactions are grouped by the subsystem or pathway that their identifiers have in BiGG, VMH, KEGG or MetaCyc, so a group may be only a fragment of its pathway.

reaction | equation | compartment | EC | gene rule | PMID
23cAMP transport via diffusion (extracellular to periplasm) | 2',3'-Cyclic AMP [extracellular space] <=> 2',3'-Cyclic AMP [periplasm] | several | - | - | -
23cCMP transport via diffusion (extracellular to periplasm) | 2',3'-Cyclic CMP [extracellular space] <=> 2',3'-Cyclic CMP [periplasm] | several | - | - | -
23cGMP transport via diffusion (extracellular to periplasm) | 2',3'-Cyclic GMP [extracellular space] <=> 2',3'-Cyclic GMP [periplasm] | several | - | - | -
23cUMP transport via diffusion (extracellular to periplasm) | 2',3'-Cyclic UMP [extracellular space] <=> 2',3'-Cyclic UMP [periplasm] | several | - | - | -
3 hydroxyphenylacetic acid transport via diffusion extracellular to periplasm | 3 Hydroxyphenylacetic acid [extracellular space] <=> 3 Hydroxyphenylacetic acid [periplasm] | several | - | TK49_RS21985 [WP_045220061_1] | -
LalaDgluMdap (tripeptide) transport via diffusion (extracellular to periplasm) | L-alanine-D-glutamate-meso-2,6-diaminoheptanedioate [extracellular space] <=> L-alanine-D-glutamate-meso-2,6-diaminoheptanedioate [periplasm] | several | - | - | -
LalaDgluMdapDala (pentapeptide) transport via diffusion (extracellular to periplasm) | L-alanine-D-glutamate-meso-2,6-diaminoheptanedioate-D-alanine [extracellular space] <=> L-alanine-D-glutamate-meso-2,6-diaminoheptanedioate-D-alanine [periplasm] | several | - | - | -
4-aminobutyrate transport via diffusion (extracellular to periplasm) | 4-Aminobutanoate [extracellular space] <=> 4-Aminobutanoate [periplasm] | several | - | - | -
Acetate transport via diffusion (extracellular to periplasm) | Acetate [extracellular space] <=> Acetate [periplasm] | several | - | TK49_RS15190 [WP_045787451_1] | -
Adenine transport via diffusion (extracellular to periplasm) | Adenine [extracellular space] <=> Adenine [periplasm] | several | - | - | -
Alpha-ketoglutarate transport via diffusion (extracellular to periplasm) | 2-Oxoglutarate [extracellular space] <=> 2-Oxoglutarate [periplasm] | several | - | - | -
Arsenite transport via diffusion (extracellular to periplasm) | Arsenite [extracellular space] <=> Arsenite [periplasm] | several | - | - | -
L-aspartate transport via diffusion (extracellular to periplasm) | L-Aspartate [extracellular space] <=> L-Aspartate [periplasm] | several | - | - | -
Butanesulfonate transport via diffusion (extracellular to periplasm) | Butanesulfonate [extracellular space] <=> Butanesulfonate [periplasm] | several | - | TK49_RS15190 [WP_045787451_1] | -
Butyrate transport via diffusion (extracellular to periplasm) | Butyrate (n-C4:0) [extracellular space] <=> Butyrate (n-C4:0) [periplasm] | several | - | TK49_RS15190 [WP_045787451_1] | -
Calcium (Ca+2) transport via diffusion (extracellular to periplasm) | Calcium [extracellular space] <=> Calcium [periplasm] | several | 3.6.3.8 | TK49_RS15190 [WP_045787451_1] | -
Cadmium (Cd+2) transport via diffusion (extracellular to periplasm) | Cadmium [extracellular space] <=> Cadmium [periplasm] | several | - | TK49_RS15190 [WP_045787451_1] | -
Choline transport via diffusion (extracellular to periplasm) | Choline [extracellular space] <=> Choline [periplasm] | several | - | - | -
Citrate transport via diffusion (extracellular to periplasm) | Citrate [extracellular space] <=> Citrate [periplasm] | several | - | - | -
Cellobiose transport transport via diffusion extracellular to periplasm | Cellobiose [extracellular space] <=> Cellobiose [periplasm] | several | - | TK49_RS21985 [WP_045220061_1] | -
Cellobiose transport via permease | Cellobiose [periplasm] => Cellobiose [cytosol] | several | - | - | -
Chloride (Cl-1) transport via diffusion (extracellular to periplasm) | Chloride [extracellular space] <=> Chloride [periplasm] | several | - | TK49_RS15190 [WP_045787451_1] | -
CO2 transport via diffusion (extracellular to periplasm) | CO2 [extracellular space] <=> CO2 [periplasm] | several | - | TK49_RS15190 [WP_045787451_1] | -
Cobalt (Co+2) transport via diffusion (extracellular to periplasm) | Co2+ [extracellular space] <=> Co2+ [periplasm] | several | - | TK49_RS15190 [WP_045787451_1] | -
Copper (Cu+2) transport via diffusion (extracellular to periplasm) | Cu2+ [extracellular space] <=> Cu2+ [periplasm] | several | - | TK49_RS15190 [WP_045787451_1] | -
Copper (Cu+1) transport via diffusion (extracellular to periplasm) | Cu+ [extracellular space] <=> Cu+ [periplasm] | several | - | TK49_RS15190 [WP_045787451_1] | -
Cyanate transport via diffusion (extracellular to periplasm) | Cyanate [extracellular space] <=> Cyanate [periplasm] | several | - | - | -
D-arabinose transport via diffusion (extracellular to periplasm) | D Arabinose [extracellular space] <=> D Arabinose [periplasm] | several | - | TK49_RS21985 [WP_045220061_1] | -
Decanoate transport via diffusion (extracellular to periplasm) | Decanoate (n-C10:0) [extracellular space] <=> Decanoate (n-C10:0) [periplasm] | several | - | - | -
D-lactate transport via diffusion (extracellular to periplasm) | D-Lactate [extracellular space] <=> D-Lactate [periplasm] | several | - | - | -
Ethanesulfonate transport via diffusion (extracellular to periplasm) | Ethanesulfonate [extracellular space] <=> Ethanesulfonate [periplasm] | several | - | TK49_RS15190 [WP_045787451_1] | -
Ethanol transport via diffusion (extracellular to periplasm) | Ethanol [extracellular space] <=> Ethanol [periplasm] | several | - | TK49_RS15190 [WP_045787451_1] | -
Iron (II) transport via diffusion (extracellular to periplasm) | Fe2+ [extracellular space] <=> Fe2+ [periplasm] | several | - | TK49_RS15190 [WP_045787451_1] | -
Iron (III) transport via diffusion (extracellular to periplasm) | Fe3+ [extracellular space] <=> Fe3+ [periplasm] | several | - | TK49_RS15190 [WP_045787451_1] | -
Formate transport via diffusion (extracellular to periplasm) | Formate [extracellular space] <=> Formate [periplasm] | several | - | TK49_RS15190 [WP_045787451_1] | -
Fumarate transport via diffusion (extracellular to periplasm) | Fumarate [extracellular space] <=> Fumarate [periplasm] | several | - | - | -
Glycero-3-phosphocholine transport via diffusion (extracellular to periplasm) | Sn-Glycero-3-phosphocholine [extracellular space] <=> Sn-Glycero-3-phosphocholine [periplasm] | several | - | - | -
Glycero-3-phosphoethanolamine transport via diffusion (extracellular to periplasm) | Sn-Glycero-3-phosphoethanolamine [extracellular space] <=> Sn-Glycero-3-phosphoethanolamine [periplasm] | several | - | - | -
Glycero-3-phospho-1-inositol transport via diffusion (extracellular to periplasm) | Sn-Glycero-3-phospho-1-inositol [extracellular space] <=> Sn-Glycero-3-phospho-1-inositol [periplasm] | several | - | - | -
Glycerophosphserine transport via diffusion (extracellular to periplasm) | Glycerophosphoserine [extracellular space] <=> Glycerophosphoserine [periplasm] | several | - | - | -
D-galacturonate transport via diffusion (extracellular to periplasm) | D-Galacturonate [extracellular space] <=> D-Galacturonate [periplasm] | several | - | TK49_RS15190 [WP_045787451_1] | -
Glucose transport via diffusion (extracellular to periplasm) | D-Glucose [extracellular space] <=> D-Glucose [periplasm] | several | - | TK49_RS18845 [WP_045219002_1] | -
D-glucuronat transport via diffusion (extracellular to periplasm) | D-Glucuronate [extracellular space] <=> D-Glucuronate [periplasm] | several | - | TK49_RS15190 [WP_045787451_1] | -
L-glutamine transport via diffusion (extracellular to periplasm) | L-Glutamine [extracellular space] <=> L-Glutamine [periplasm] | several | - | - | -
Glycerol-2-phosphate transport via diffusion (extracellular to periplasm) | Glycerol 2-phosphate [extracellular space] <=> Glycerol 2-phosphate [periplasm] | several | - | - | -
Glycerol transport via diffusion (extracellular to periplasm) | Glycerol [extracellular space] <=> Glycerol [periplasm] | several | - | TK49_RS18845 [WP_045219002_1] or TK49_RS15190 [WP_045787451_1] | -
H2O transport via diffusion (extracellular to periplasm) | H2O [extracellular space] <=> H2O [periplasm] | several | - | ompA [WP_045786329_1] or TK49_RS15190 [WP_045787451_1] (can also be spontaneous) | -
Hydrogen transport via diffusion (extracellular to periplasm) | H2 [extracellular space] <=> H2 [periplasm] | several | - | TK49_RS15190 [WP_045787451_1] | -
Proton transport via diffusion (extracellular to periplasm) | H+ [extracellular space] <=> H+ [periplasm] | several | - | TK49_RS15190 [WP_045787451_1] | -
Hypoxanthine transport via diffusion (extracellular to periplasm) | Hypoxanthine [extracellular space] <=> Hypoxanthine [periplasm] | several | - | TK49_RS15190 [WP_045787451_1] | -
Citrate transport via diffusion extracellular to periplasm | Isocitrate [extracellular space] <=> Isocitrate [periplasm] | several | - | - | -
L-isoleucine transport via diffusion (extracellular to periplasm) | L-Isoleucine [extracellular space] <=> L-Isoleucine [periplasm] | several | - | TK49_RS15190 [WP_045787451_1] | -
Isethionate transport via diffusion (extracellular to periplasm) | Isethionic acid [extracellular space] <=> Isethionic acid [periplasm] | several | - | TK49_RS15190 [WP_045787451_1] | -
Potassium transport via diffusion (extracellular to periplasm) | Potassium [extracellular space] <=> Potassium [periplasm] | several | - | TK49_RS15190 [WP_045787451_1] | -
L-leucine transport via diffusion (extracellular to periplasm) | L-Leucine [extracellular space] <=> L-Leucine [periplasm] | several | - | TK49_RS15190 [WP_045787451_1] | -
L-lactate transport via diffusion (extracellular to periplasm) | L-Lactate [extracellular space] <=> L-Lactate [periplasm] | several | - | - | -
L-lysine transport via diffusion (extracellular to periplasm) | L-Lysine [extracellular space] <=> L-Lysine [periplasm] | several | - | TK49_RS15190 [WP_045787451_1] | -
D-Malate transport via diffusion (extracellular to periplasm) | D-Malate [extracellular space] <=> D-Malate [periplasm] | several | - | - | -
Methanol transport via diffusion (extracellular to periplasm) | Methanol [extracellular space] <=> Methanol [periplasm] | several | - | TK49_RS15190 [WP_045787451_1] | -
Magnesium (Mg+2) transport via diffusion (extracellular to periplasm) | Magnesium [extracellular space] <=> Magnesium [periplasm] | several | - | TK49_RS15190 [WP_045787451_1] | -
Manganese (Mn+2) transport via diffusion (extracellular to periplasm) | Mn2+ [extracellular space] <=> Mn2+ [periplasm] | several | - | TK49_RS15190 [WP_045787451_1] | -
Molybdate transport via diffusion (extracellular to periplasm) | Molybdate [extracellular space] <=> Molybdate [periplasm] | several | - | TK49_RS15190 [WP_045787451_1] | -
Methanesulfonate transport via diffusion (extracellular to periplasm) | Methanesulfonate [extracellular space] <=> Methanesulfonate [periplasm] | several | - | TK49_RS15190 [WP_045787451_1] | -
Sodium transport via diffusion (extracellular to periplasm) | Sodium [extracellular space] <=> Sodium [periplasm] | several | - | TK49_RS15190 [WP_045787451_1] | -
Ammonia transport via diffusion (extracellular to periplasm) | Ammonium [extracellular space] <=> Ammonium [periplasm] | several | - | TK49_RS15190 [WP_045787451_1] (can also be spontaneous) | -
Nickel transport via diffusion (extracellular to periplasm) | Nickel [extracellular space] <=> Nickel [periplasm] | several | - | TK49_RS15190 [WP_045787451_1] | -
Nitrite transport via diffusion (extracellular to periplasm) | Nitrite [extracellular space] <=> Nitrite [periplasm] | several | - | TK49_RS15190 [WP_045787451_1] | -
Nitrate transport via diffusion (extracellular to periplasm) | Nitrate [extracellular space] <=> Nitrate [periplasm] | several | - | TK49_RS15190 [WP_045787451_1] | -
Oxaloacetate transport via diffusion extracellular to periplasm | Oxaloacetate [extracellular space] <=> Oxaloacetate [periplasm] | several | 5.3.2.2 | - | -
Octanoate transport via diffusion (extracellular to periplasm) | Octanoate (n-C8:0) [extracellular space] <=> Octanoate (n-C8:0) [periplasm] | several | - | - | -
Orotate transport via diffusion (extracellular to periplasm) | Orotate [extracellular space] <=> Orotate [periplasm] | several | - | - | -
L-phenylalanine transport via diffusion (extracellular to periplasm) | L-Phenylalanine [extracellular space] <=> L-Phenylalanine [periplasm] | several | - | - | -
Phosphate transport via diffusion (extracellular to periplasm) | Phosphate [extracellular space] <=> Phosphate [periplasm] | several | - | TK49_RS15190 [WP_045787451_1] | -
Propionate transport via diffusion | Propionate (n-C3:0) [extracellular space] <=> Propionate (n-C3:0) [periplasm] | several | - | TK49_RS15190 [WP_045787451_1] | -
L-Prolinylglycine transport via diffusion (extracellular to periplasm) | L-Prolinylglycine [extracellular space] <=> L-Prolinylglycine [periplasm] | several | - | - | -
Putrescine transport via diffusion (extracellular to periplasm) | Putrescine [extracellular space] <=> Putrescine [periplasm] | several | - | - | -
Pyruvate transport via diffusion (extracellular to periplasm) | Pyruvate [extracellular space] <=> Pyruvate [periplasm] | several | - | TK49_RS15190 [WP_045787451_1] | -
Raffinose transport transport via diffusion extracellular to periplasm | Raffinose [extracellular space] <=> Raffinose [periplasm] | several | - | TK49_RS21985 [WP_045220061_1] | -
Ribose transport via diffusion (extracellular to periplasm) | D-Ribose [extracellular space] <=> D-Ribose [periplasm] | several | - | - | -
Shikimate transport via diffusion (extracellular to periplasm) | Shikimate [extracellular space] <=> Shikimate [periplasm] | several | - | - | -
Sulfite transport via diffusion (extracellular to periplasm) | Sulfite [extracellular space] <=> Sulfite [periplasm] | several | - | TK49_RS15190 [WP_045787451_1] | -
Sulfate transport via diffusion (extracellular to periplasm) | Sulfate [extracellular space] <=> Sulfate [periplasm] | several | - | TK49_RS15190 [WP_045787451_1] | -
Spermidine transport via diffusion (extracellular to periplasm) | Spermidine [extracellular space] <=> Spermidine [periplasm] | several | - | - | -
Sulfoaceate transport via diffusion (extracellular to periplasm) | Sulfoacetate [extracellular space] <=> Sulfoacetate [periplasm] | several | - | TK49_RS15190 [WP_045787451_1] | -
Taurine transport via diffusion (extracellular to periplasm) | Taurine [extracellular space] <=> Taurine [periplasm] | several | - | TK49_RS15190 [WP_045787451_1] | -
L-tryptophan transport via diffusion (extracellular to periplasm) | L-Tryptophan [extracellular space] <=> L-Tryptophan [periplasm] | several | - | - | -
Thiosulfate transport via diffusion (extracellular to periplasm) | Thiosulfate [extracellular space] <=> Thiosulfate [periplasm] | several | - | TK49_RS15190 [WP_045787451_1] | -
L-valine transport via diffusion (extracellular to periplasm) | L-Valine [extracellular space] <=> L-Valine [periplasm] | several | - | TK49_RS15190 [WP_045787451_1] | -
D-xylose transport via diffusion (extracellular to periplasm) | D-Xylose [extracellular space] <=> D-Xylose [periplasm] | several | - | - | -
Zinc (Zn+2) transport via diffusion (extracellular to periplasm) | Zinc [extracellular space] <=> Zinc [periplasm] | several | - | TK49_RS15190 [WP_045787451_1] | -

Genes: TK49_RS21985, TK49_RS15190, TK49_RS18845, ompA

Subsystem: Transport, Outer Membrane Porin